Organism: Acer truncatum
Source: MapMan bin assignment (PLAZA 5.0)

Genes assigned to this bin (2):
- Atru.chr1.460
- Atru.chr8.802

MapMan bin: Redox homeostasis > ascorbate-based redox regulation > cyt-b561 electron shuttle hemoprotein (CYBASC)
Identifier: 10.5.5
Parent bin: Redox homeostasis > ascorbate-based redox regulation
